Galactose metabolism in Acinetobacter tianfuensis

Class: Carbohydrate metabolism. Proteins placed by automatic annotation (unreviewed entries).

Member: UDP-glucose 4-epimerase (EC 5.1.3.2). Genes: galE (D7V32_06985, A0A3A8ESP1)
  UDP-alpha-D-glucose = UDP-alpha-D-galactose [RHEA:22168]
